Organism: Bifidobacterium dolichotidis. Proteins placed by automatic annotation (unreviewed entries).

Sub-pathway: D-glyceraldehyde 3-phosphate and glycerone phosphate from D-glucose
Step 2 of 4: glucose-6-phosphate isomerase (EC 5.3.1.9). Genes: pgi (D2E26_1129, A0A430FQI0)
  alpha-D-glucose 6-phosphate = beta-D-fructose 6-phosphate [RHEA:11816]
Step 4 of 4: fructose-bisphosphate aldolase (EC 4.1.2.13). Genes: D2E26_1261 (A0A430FQU0)
  beta-D-fructose 1,6-bisphosphate = D-glyceraldehyde 3-phosphate + dihydroxyacetone phosphate [RHEA:14729]

Sub-pathway: D-glyceraldehyde 3-phosphate from glycerone phosphate
Step 1 of 1: triose-phosphate isomerase (EC 5.3.1.1). Genes: tpiA (D2E26_0584, A0A430FT43)
  D-glyceraldehyde 3-phosphate = dihydroxyacetone phosphate [RHEA:18585]

Sub-pathway: pyruvate from D-glyceraldehyde 3-phosphate
Step 2 of 5: phosphoglycerate kinase (EC 2.7.2.3). Genes: pgk (D2E26_0583, A0A430FT30)
  (2R)-3-phosphoglycerate + ATP = (2R)-3-phospho-glyceroyl phosphate + ADP [RHEA:14801]
Step 3 of 5: phosphoglycerate mutase (2,3-diphosphoglycerate-dependent) (EC 5.4.2.11); phosphoglycerate mutase (2,3-diphosphoglycerate-independent) (EC 5.4.2.12). Genes: gpmA (D2E26_0974, A0A430FQ15)
  (2R)-2-phosphoglycerate = (2R)-3-phosphoglycerate [RHEA:15901]
Step 4 of 5: phosphopyruvate hydratase (EC 4.2.1.11). Genes: eno (D2E26_0419, A0A430FSJ5)
  (2R)-2-phosphoglycerate = phosphoenolpyruvate + H2O [RHEA:10164]
Step 5 of 5: pyruvate kinase (EC 2.7.1.40). Genes: D2E26_0457 (A0A430FSM7)
  pyruvate + ATP = phosphoenolpyruvate + ADP + H(+) [RHEA:18157]

Pathway: glycolysis (carbohydrate degradation) in Bifidobacterium dolichotidis.
